Protein biosynthesis > ribosome biogenesis > large ribosomal subunit (LSU) > LSU proteome > component RPL29
Panicum hallii, MapMan bin assignment (PLAZA 5.0)

Identifier: 17.1.2.1.30
Parent bin: Protein biosynthesis > ribosome biogenesis > large ribosomal subunit (LSU) > LSU proteome

Genes assigned to this bin (2):
- Pahal.3G317200
- Pahal.5G396200
